# Cell cycle organisation > organelle division > mitochondrion and peroxisome division > mitochondrial fission factor (NETWORK/ELM1)

Organism: Oryza sativa ssp. indica
Source: MapMan bin assignment (PLAZA 5.0)

Genes assigned to this bin (2):
- OsR498G0204007300.01
- OsR498G0408532700.01

Identifier: 13.6.2.4
Parent bin: Cell cycle organisation > organelle division > mitochondrion and peroxisome division
